# Monobactam biosynthesis - Nitrobacter vulgaris MLSD-S22
KEGG pathway nvb00261
Organism: Nitrobacter vulgaris MLSD-S22
Genes are placed on KEGG's reference pathway by orthology. The organism may not use every step.
Only part of this genome's gene assignments is listed here.
Class: Metabolism > Biosynthesis of other secondary metabolites

Reactions
  Sulfate => Adenylyl sulfate. ATP + Sulfate <=> Diphosphate + Adenylyl sulfate (R00529, EC 2.7.7.4). Catalysed by bifunctional enzyme CysN/CysC: cysC (ACS5HD_20150); sulfate adenylyltransferase subunit 2: cysD (ACS5HD_20145).
  (2S,4S)-4-Hydroxy-2,3,4,5-tetrahydrodipicolinate => 2,3,4,5-Tetrahydrodipicolinate. 2,3,4,5-Tetrahydrodipicolinate + NAD+ + H2O <=> (2S,4S)-4-Hydroxy-2,3,4,5-tetrahydrodipicolinate + NADH + H+ (R04198, EC 1.17.1.8). Catalysed by 4-hydroxy-tetrahydrodipicolinate reductase: dapB (ACS5HD_03915).
  (2S,4S)-4-Hydroxy-2,3,4,5-tetrahydrodipicolinate => 2,3,4,5-Tetrahydrodipicolinate. 2,3,4,5-Tetrahydrodipicolinate + NADP+ + H2O <=> (2S,4S)-4-Hydroxy-2,3,4,5-tetrahydrodipicolinate + NADPH + H+ (R04199, EC 1.17.1.8). Catalysed by 4-hydroxy-tetrahydrodipicolinate reductase: dapB.
